PGSC0003DMG400008153 targets
Solanum tuberosum, PlantRegMap

Method: promoter motif matches that lie in conserved elements or pass the FunTFBS conservation filter

Targets with a functional binding site (FunTFBS) (25):
PGSC0003DMG402003286, PGSC0003DMG400000786, PGSC0003DMG400007579, PGSC0003DMG400005841, PGSC0003DMG400009926, PGSC0003DMG402021097, PGSC0003DMG400005604, PGSC0003DMG400023067, PGSC0003DMG400003211, PGSC0003DMG400010283, PGSC0003DMG400030694, PGSC0003DMG400037951, PGSC0003DMG400009678, PGSC0003DMG400020674, PGSC0003DMG400030522, PGSC0003DMG400022952, PGSC0003DMG400013665, PGSC0003DMG400030842, PGSC0003DMG402027132, PGSC0003DMG400033068, PGSC0003DMG400016147, PGSC0003DMG400025015, PGSC0003DMG401023974, PGSC0003DMG400032792, PGSC0003DMG400023283

Targets with a motif in a conserved element (136):
PGSC0003DMG400000293 PGSC0003DMG400000926 PGSC0003DMG400001700 PGSC0003DMG400001754 PGSC0003DMG400002487 PGSC0003DMG400003363 PGSC0003DMG400003604 PGSC0003DMG400003607 PGSC0003DMG400004280 PGSC0003DMG400004703 PGSC0003DMG400004811 PGSC0003DMG400004963 PGSC0003DMG400004975 PGSC0003DMG400005204 PGSC0003DMG400005209 PGSC0003DMG400005899 PGSC0003DMG400006106 PGSC0003DMG400006108 PGSC0003DMG400006326 PGSC0003DMG400006406 PGSC0003DMG400006961 PGSC0003DMG400007713 PGSC0003DMG400007865 PGSC0003DMG400008011 PGSC0003DMG400008524
PGSC0003DMG400008560 PGSC0003DMG400008731 PGSC0003DMG400008872 PGSC0003DMG400009108 PGSC0003DMG400009378 PGSC0003DMG400009475 PGSC0003DMG400009718 PGSC0003DMG400010041 PGSC0003DMG400010177 PGSC0003DMG400010314 PGSC0003DMG400010564 PGSC0003DMG400010750 PGSC0003DMG400011132 PGSC0003DMG400011347 PGSC0003DMG400011419 PGSC0003DMG400011763 PGSC0003DMG400011979 PGSC0003DMG400012155 PGSC0003DMG400013156 PGSC0003DMG400013257 PGSC0003DMG400013287 PGSC0003DMG400014214 PGSC0003DMG400014387 PGSC0003DMG400014867 PGSC0003DMG400015160
PGSC0003DMG400015419 PGSC0003DMG400015429 PGSC0003DMG400015866 PGSC0003DMG400016006 PGSC0003DMG400016240 PGSC0003DMG400017149 PGSC0003DMG400017185 PGSC0003DMG400017541 PGSC0003DMG400017929 PGSC0003DMG400018097 PGSC0003DMG400018337 PGSC0003DMG400018398 PGSC0003DMG400019158 PGSC0003DMG400019188 PGSC0003DMG400019344 PGSC0003DMG400019439 PGSC0003DMG400019510 PGSC0003DMG400019623 PGSC0003DMG400020266 PGSC0003DMG400020489 PGSC0003DMG400020572 PGSC0003DMG400020846 PGSC0003DMG400020938 PGSC0003DMG400021728 PGSC0003DMG400021831
PGSC0003DMG400021969 PGSC0003DMG400022114 PGSC0003DMG400022124 PGSC0003DMG400022437 PGSC0003DMG400022847 PGSC0003DMG400023934 PGSC0003DMG400023949 PGSC0003DMG400024193 PGSC0003DMG400024259 PGSC0003DMG400024556 PGSC0003DMG400024682 PGSC0003DMG400024779 PGSC0003DMG400024939 PGSC0003DMG400025376 PGSC0003DMG400025737 PGSC0003DMG400026174 PGSC0003DMG400026218 PGSC0003DMG400026220 PGSC0003DMG400026592 PGSC0003DMG400027425 PGSC0003DMG400027884 PGSC0003DMG400028446 PGSC0003DMG400028600 PGSC0003DMG400028752 PGSC0003DMG400029325
PGSC0003DMG400029430 PGSC0003DMG400029682 PGSC0003DMG400029915 PGSC0003DMG400030255 PGSC0003DMG400030376 PGSC0003DMG400030606 PGSC0003DMG400031122 PGSC0003DMG400031228 PGSC0003DMG400031309 PGSC0003DMG400031395 PGSC0003DMG400032820 PGSC0003DMG400035127 PGSC0003DMG400035559 PGSC0003DMG400040260 PGSC0003DMG400041230 PGSC0003DMG400041767 PGSC0003DMG400042643 PGSC0003DMG400044492 PGSC0003DMG400046138 PGSC0003DMG400047162 PGSC0003DMG401001701 PGSC0003DMG401001710 PGSC0003DMG401004023 PGSC0003DMG401005674 PGSC0003DMG401008784
PGSC0003DMG401011362 PGSC0003DMG401013782 PGSC0003DMG401028595 PGSC0003DMG402010654 PGSC0003DMG402012406 PGSC0003DMG402012430 PGSC0003DMG402018664 PGSC0003DMG402018864 PGSC0003DMG402019343 PGSC0003DMG402019457 PGSC0003DMG402031045
